Galactose metabolism in Photobacterium andalusiense

Class: Carbohydrate metabolism. Proteins placed by automatic annotation (unreviewed entries).

Member: galactokinase (EC 2.7.1.6). Genes: galK (PAND9192_01003, A0A1Y6MA98)
  alpha-D-galactose + ATP = alpha-D-galactose 1-phosphate + ADP + H(+) [RHEA:13553]
Member: UDP-glucose--hexose-1-phosphate uridylyltransferase (EC 2.7.7.12). Genes: galT (PAND9192_01004, A0A1Y6MCL6)
  alpha-D-galactose 1-phosphate + UDP-alpha-D-glucose = alpha-D-glucose 1-phosphate + UDP-alpha-D-galactose [RHEA:13989]
Member: UDP-glucose 4-epimerase (EC 5.1.3.2). Genes: galE (PAND9192_01507, A0A1Y6MFW3)
  UDP-alpha-D-glucose = UDP-alpha-D-galactose [RHEA:22168]
